LPS core biosynthesis in Pseudomonas palleroniana

Class: Bacterial outer membrane biogenesis. Proteins placed by automatic annotation (unreviewed entries).

Member: D-glycero-beta-D-manno-heptose-7-phosphate kinase (EC 2.7.1.167); D-glycero-beta-D-manno-heptose 1-phosphate adenylyltransferase (EC 2.7.7.70). Genes: hldE (C9383_13325, A0A1H5JJH6)
  D-glycero-beta-D-manno-heptose 7-phosphate + ATP = D-glycero-beta-D-manno-heptose 1,7-bisphosphate + ADP + H(+) [RHEA:27473]
  D-glycero-beta-D-manno-heptose 1-phosphate + ATP + H(+) = ADP-D-glycero-beta-D-manno-heptose + diphosphate [RHEA:27465]
Member: lipid IVA 3-deoxy-D-manno-octulosonic acid transferase (EC 2.4.99.12). Genes: C9383_13290 (A0A1H5JIK6)
  lipid IVA (E. coli) + CMP-3-deoxy-beta-D-manno-octulosonate = alpha-Kdo-(2->6)-lipid IVA (E. coli) + CMP + H(+) [RHEA:28066]
Other members. Genes: C9383_13400 (A0A1H5JKF7)
